Pathway: Xylene degradation - Croceicoccus marinus
KEGG pathway cman00622
Organism: Croceicoccus marinus (Prokaryotes > Bacteria > Alphaproteobacteria > Croceicoccus)
Derived from the reference map by orthology, which does not show that the pathway is active here.
Class: Metabolism > Xenobiotics biodegradation and metabolism

Reactions:
* 2-Hydroxy-2,4-pentadienoate => 4-Hydroxy-2-oxopentanoate. 2-Hydroxy-2,4-pentadienoate + H2O <=> 4-Hydroxy-2-oxopentanoate (R02601, EC 4.2.1.80). Catalysed by 2-keto-4-pentenoate hydratase: A9D14_00955, A9D14_15720.
* 4-Hydroxy-2-oxopentanoate => Pyruvate + Acetaldehyde. Acetaldehyde + Pyruvate <=> 4-Hydroxy-2-oxopentanoate (R00750, EC 4.1.3.39). Catalysed by 4-hydroxy 2-oxovalerate aldolase: A9D14_00965.
* Acetaldehyde <=> Acetyl-CoA. Acetaldehyde + CoA + NAD+ <=> Acetyl-CoA + NADH + H+ (R00228, EC 1.2.1.10). Catalysed by acetaldehyde dehydrogenase: A9D14_00960.
